A KEGG organism pathway
Organism: Notechis scutatus (mainland tiger snake) (Eukaryotes > Animals > Reptiles > Squamata)
Derived from the reference map by orthology, which does not show that the pathway is active here.

## Reaction sequence 1 (genes listed for only part of it)
1) Ammonia => Carbamoyl phosphate. 2 ATP + Ammonia + CO2 + H2O <=> 2 ADP + Orthophosphate + Carbamoyl phosphate (R00149, EC 6.3.4.16). Catalysed by carbamoyl-phosphate synthase (ammonia): CPS1 (113415638).
2) Carbamoyl phosphate + L-Ornithine => L-Citrulline. Carbamoyl phosphate + L-Ornithine <=> Orthophosphate + L-Citrulline (R01398, EC 2.1.3.3). Catalysed by ornithine carbamoyltransferase: OTC (113428060), 113428061.
3) L-Citrulline + L-Aspartate => N-(L-Arginino)succinate. Reaction R01954. No gene is listed for this step.
4) N-(L-Arginino)succinate => L-Arginine + Fumarate. N-(L-Arginino)succinate <=> Fumarate + L-Arginine (R01086, EC 4.3.2.1). Catalysed by argininosuccinate lyase: ASL (113414692).
5) L-Arginine => L-Ornithine + Urea. L-Arginine + H2O <=> L-Ornithine + Urea (R00551, EC 3.5.3.1). Catalysed by arginase: ARG2 (113414315).

## Reaction sequence 2 (genes listed for only part of it)
1) Ammonia => L-Glutamine. ATP + L-Glutamate + Ammonia <=> ADP + Orthophosphate + L-Glutamine (R00253, EC 6.3.1.2). Catalysed by glutamine synthetase: GLUL (113413168), 113424797.
2) L-Glutamine => Carbamoyl phosphate. 2 ATP + L-Glutamine + HCO3- + H2O <=> 2 ADP + Orthophosphate + L-Glutamate + Carbamoyl phosphate (R00575, EC 6.3.5.5). Catalysed by carbamoyl-phosphate synthase / aspartate carbamoyltransferase / dihydroorotase: CAD (113414613).
3) Carbamoyl phosphate => L-Citrulline. Reaction R01398 (OTC, 113428061), as in step 2 of reaction sequence 1.
4) L-Citrulline => N-(L-Arginino)succinate. Reaction R01954. No gene is listed for this step.
5) N-(L-Arginino)succinate => L-Arginine. Reaction R01086 (ASL), as in step 4 of reaction sequence 1.
6) L-Arginine => CO2 + Ammonia. Reaction R13308. No gene is listed for this step.

## Further reactions
* N-Acetylornithine => L-Ornithine. N-Acetylornithine + H2O <=> Acetate + L-Ornithine (R00669, EC 3.5.1.14). Catalysed by aminoacylase: ACY1 (113415727).
* L-Glutamate <=> Ammonia. L-Glutamate + NAD+ + H2O <=> 2-Oxoglutarate + Ammonia + NADH + H+ (R00243, EC 1.4.1.3). Catalysed by glutamate dehydrogenase (NAD(P)+): GLUD1 (113416381).
* L-Glutamate <=> Ammonia. L-Glutamate + NADP+ + H2O <=> 2-Oxoglutarate + Ammonia + NADPH + H+ (R00248, EC 1.4.1.3). Catalysed by glutamate dehydrogenase (NAD(P)+): GLUD1.
* L-Arginine <=> L-Citrulline. 2 L-Arginine + 4 Oxygen + 3 NADPH + 3 H+ <=> 2 Nitric oxide + 2 L-Citrulline + 3 NADP+ + 4 H2O (R00557, EC 1.14.13.39). Catalysed by nitric-oxide synthase, brain: NOS1 (113423103); nitric-oxide synthase, inducible: NOS2 (113422013).
* L-Glutamine => Ammonia. L-Glutamine + H2O <=> L-Glutamate + Ammonia (R00256, EC 3.5.1.2, 6.3.5.5). Catalysed by glutaminase: GLS (113412401), GLS2 (113420187); carbamoyl-phosphate synthase / aspartate carbamoyltransferase / dihydroorotase: CAD.
* 2-Oxoglutarate => L-Glutamate. L-Alanine + 2-Oxoglutarate <=> Pyruvate + L-Glutamate (R00258, EC 2.6.1.2). Catalysed by alanine transaminase: GPT2 (113417485).
* 2-Oxoglutarate => L-Glutamate. L-Aspartate + 2-Oxoglutarate <=> Oxaloacetate + L-Glutamate (R00355, EC 2.6.1.1). Catalysed by aspartate aminotransferase, cytoplasmic: GOT1 (113412851), GOT1L1 (113414401); aspartate aminotransferase, mitochondrial: GOT2 (113426613).

Name of this pathway: Arginine biosynthesis - Notechis scutatus (mainland tiger snake)
KEGG pathway nss00220
Class: Metabolism > Amino acid metabolism
